A KEGG organism pathway
Organism: Thermothelomyces thermophilus (Eukaryotes > Fungi > Ascomycetes > Sordariomycetes)
Projected from a reference pathway through KEGG orthologs, so not all of it need apply to this organism.

## Reaction sequence 1
1. L-Glutamate => N-Acetyl-L-glutamate. Acetyl-CoA + L-Glutamate <=> CoA + N-Acetyl-L-glutamate (R00259, EC 2.3.1.1). Catalysed by amino-acid N-acetyltransferase: MYCTH_2298982; glutamate N-acetyltransferase / amino-acid N-acetyltransferase: MYCTH_2300695.
2. N-Acetyl-L-glutamate => N-Acetyl-L-glutamate 5-phosphate. ATP + N-Acetyl-L-glutamate <=> ADP + N-Acetyl-L-glutamate 5-phosphate (R02649, EC 2.7.2.8). Catalysed by N-acetyl-gamma-glutamyl-phosphate reductase / acetylglutamate kinase: MYCTH_2297430.
3. N-Acetyl-L-glutamate 5-phosphate => N-Acetyl-L-glutamate 5-semialdehyde. N-Acetyl-L-glutamate 5-semialdehyde + Orthophosphate + NADP+ <=> N-Acetyl-L-glutamate 5-phosphate + NADPH + H+ (R03443, EC 1.2.1.38). Catalysed by N-acetyl-gamma-glutamyl-phosphate reductase / acetylglutamate kinase: MYCTH_2297430.
4. N-Acetyl-L-glutamate 5-semialdehyde => N-Acetylornithine. N-Acetylornithine + 2-Oxoglutarate <=> N-Acetyl-L-glutamate 5-semialdehyde + L-Glutamate (R02283, EC 2.6.1.11). Catalysed by acetylornithine aminotransferase: MYCTH_2312849.
5. N-Acetylornithine => L-Ornithine. N-Acetylornithine + H2O <=> Acetate + L-Ornithine (R00669, EC 3.5.1.16). Catalysed by acetylornithine deacetylase: MYCTH_103330. Alternatively: N-Acetylornithine + L-Glutamate <=> L-Ornithine + N-Acetyl-L-glutamate (R02282, EC 2.3.1.35). Catalysed by glutamate N-acetyltransferase / amino-acid N-acetyltransferase: MYCTH_2300695.

## Reaction sequence 2
1. Carbamoyl phosphate + L-Ornithine => L-Citrulline. Carbamoyl phosphate + L-Ornithine <=> Orthophosphate + L-Citrulline (R01398, EC 2.1.3.3). Catalysed by ornithine carbamoyltransferase: MYCTH_2312501.
2. L-Citrulline + L-Aspartate => N-(L-Arginino)succinate. ATP + L-Citrulline + L-Aspartate <=> AMP + Diphosphate + N-(L-Arginino)succinate (R01954, EC 6.3.4.5). Catalysed by argininosuccinate synthase: MYCTH_2312789.
3. N-(L-Arginino)succinate => L-Arginine + Fumarate. N-(L-Arginino)succinate <=> Fumarate + L-Arginine (R01086, EC 4.3.2.1). Catalysed by argininosuccinate lyase: MYCTH_2307770.

## Further reactions
- N-Acetyl-L-citrulline => L-Citrulline. N-Acetyl-L-citrulline + H2O <=> Acetate + L-Citrulline (R09107, EC 3.5.1.16). Catalysed by acetylornithine deacetylase: MYCTH_103330.
- Ammonia => L-Glutamine. ATP + L-Glutamate + Ammonia <=> ADP + Orthophosphate + L-Glutamine (R00253, EC 6.3.1.2). Catalysed by glutamine synthetase: MYCTH_63965, MYCTH_2316346, MYCTH_2311065.
- L-Arginine => L-Ornithine + Urea. L-Arginine + H2O <=> L-Ornithine + Urea (R00551, EC 3.5.3.1). Catalysed by arginase: MYCTH_2309375.
- L-Glutamate <=> Ammonia. L-Glutamate + NAD+ + H2O <=> 2-Oxoglutarate + Ammonia + NADH + H+ (R00243, EC 1.4.1.2). Catalysed by glutamate dehydrogenase: MYCTH_2304566.
- L-Glutamate <=> Ammonia. L-Glutamate + NADP+ + H2O <=> 2-Oxoglutarate + Ammonia + NADPH + H+ (R00248, EC 1.4.1.4). Catalysed by glutamate dehydrogenase (NADP+): MYCTH_2090554.
- Urea => Ammonia + HCO3-. Urea + 2 H2O <=> HCO3- + 2 Ammonia (R13420, EC 3.5.1.5). Catalysed by urease: MYCTH_2296179.
- 2-Oxoglutarate => L-Glutamate. L-Alanine + 2-Oxoglutarate <=> Pyruvate + L-Glutamate (R00258, EC 2.6.1.2). Catalysed by alanine transaminase: MYCTH_2306437.
- 2-Oxoglutarate => L-Glutamate. L-Aspartate + 2-Oxoglutarate <=> Oxaloacetate + L-Glutamate (R00355, EC 2.6.1.1). Catalysed by aspartate aminotransferase, cytoplasmic: MYCTH_2314321; aspartate aminotransferase, mitochondrial: MYCTH_2313219.

The pathway described above: Arginine biosynthesis - Thermothelomyces thermophilus
KEGG pathway mtm00220
Class: Metabolism > Amino acid metabolism

## Modules complete in this genome
- Ornithine biosynthesis, glutamate => ornithine (M00028)
- Arginine biosynthesis, ornithine => arginine (M00844)
